C5-Branched dibasic acid metabolism - Kingella potus
KEGG pathway kpot00660
Organism: Kingella potus (Prokaryotes > Bacteria > Betaproteobacteria > Kingella)
Projected from a reference pathway through KEGG orthologs, so not all of it need apply to this organism.
Class: Metabolism > Carbohydrate metabolism

## Reactions
* (R)-2-Methylmalate <=> 2-Methylmaleate. (R)-2-Methylmalate <=> 2-Methylmaleate + H2O (R03896, EC 4.2.1.35). Catalysed by 3-isopropylmalate/(R)-2-methylmalate dehydratase large subunit: leuC (LVJ84_02370).
* 2-Methylmaleate <=> D-erythro-3-Methylmalate. 2-Methylmaleate + H2O <=> D-erythro-3-Methylmalate (R03898, EC 4.2.1.35). Catalysed by 3-isopropylmalate/(R)-2-methylmalate dehydratase large subunit: leuC.
* Pyruvate => (S)-2-Acetolactate. (S)-2-Acetolactate + CO2 <=> 2 Pyruvate (R00226, EC 2.2.1.6). Catalysed by acetolactate synthase I/III small subunit: ilvN (LVJ84_10985).
* (3S)-Citramalyl-CoA <=> Pyruvate. (3S)-Citramalyl-CoA <=> Acetyl-CoA + Pyruvate (R00237, EC 4.1.3.25). Catalysed by (S)-citramalyl-CoA lyase: LVJ84_07600.
